TRNA-queuosine biosynthesis in Rhizobium chutanense

Class: tRNA modification. Proteins placed by automatic annotation (unreviewed entries).

Member: preQ1 synthase (EC 1.7.1.13). Genes: queF (CO666_04550, A0A2A6JI03)
  7-aminomethyl-7-carbaguanine + 2 NADP(+) = 7-cyano-7-carbaguanine + 2 NADPH + 3 H(+) [RHEA:13409]
Member: tRNA-guanosine(34) preQ1 transglycosylase (EC 2.4.2.29). Genes: tgt (CO666_13665, A0A2A6JBL8)
  7-aminomethyl-7-carbaguanine + guanosine(34) in tRNA = 7-aminomethyl-7-carbaguanosine(34) in tRNA + guanine [RHEA:24104]
Member: S-adenosylmethionine:tRNA ribosyltransferase-isomerase (EC 2.4.99.17). Genes: queA (CO666_13660, A0A2A6JBE6)
  7-aminomethyl-7-carbaguanosine(34) in tRNA + S-adenosyl-L-methionine = epoxyqueuosine(34) in tRNA + adenine + L-methionine + 2 H(+) [RHEA:32155]
Member: epoxyqueuosine reductase (EC 1.17.99.6). Genes: queG (CO666_12935, A0A2A6JD06)
  epoxyqueuosine(34) in tRNA + AH2 = queuosine(34) in tRNA + A + H2O [RHEA:32159]
